1,4-dihydroxy-2-naphthoate biosynthesis in Halorarum salinum

Class: Quinol/quinone metabolism. Proteins placed by automatic annotation (unreviewed entries).

Sub-pathway: 1,4-dihydroxy-2-naphthoate from chorismate
Step 2 of 7: 2-succinyl-5-enolpyruvyl-6-hydroxy-3-cyclohexene-1-carboxylic-acid synthase (EC 2.2.1.9). Genes: menD (HUG12_10430, A0A7D5QHB6)
  isochorismate + 2-oxoglutarate + H(+) = 5-enolpyruvoyl-6-hydroxy-2-succinyl-cyclohex-3-ene-1-carboxylate + CO2 [RHEA:25593]
Step 4 of 7: o-succinylbenzoate synthase (EC 4.2.1.113). Genes: menC (HUG12_10400, A0A7D5QAX0)
  (1R,6R)-6-hydroxy-2-succinyl-cyclohexa-2,4-diene-1-carboxylate = 2-succinylbenzoate + H2O [RHEA:10196]
Step 6 of 7: 1,4-dihydroxy-2-naphthoyl-CoA synthase (EC 4.1.3.36). Genes: menB (HUG12_10420, A0A7D5QGK1)
  2-succinylbenzoyl-CoA + H(+) = 1,4-dihydroxy-2-naphthoyl-CoA + H2O [RHEA:26562]
